Protein homeostasis > autophagy > initiation complex
Zea mays, MapMan bin assignment (PLAZA 5.0)

Identifier: 19.3.1
Parent bin: Protein homeostasis > autophagy
Child terms with annotated genes: Protein homeostasis > autophagy > initiation complex > kinase component ATG1 (3); Protein homeostasis > autophagy > initiation complex > accessory component ATG13 (6); Protein homeostasis > autophagy > initiation complex > multifunctional scaffold component ATG11 (2); Protein homeostasis > autophagy > initiation complex > accessory component ATG101 (2)

Protein homeostasis > autophagy > initiation complex > kinase component ATG1 (3):
LOC100217148, LOC100272338, LOC103634282

Protein homeostasis > autophagy > initiation complex > accessory component ATG13 (6):
LOC100193032, LOC100275582, LOC100278308, LOC100279947, LOC103654631, Zm00001eb248750

Protein homeostasis > autophagy > initiation complex > multifunctional scaffold component ATG11 (2):
- LOC103654871 (putative autophagy domain family protein)
- LOC100383018 (uncharacterized LOC100383018)

Protein homeostasis > autophagy > initiation complex > accessory component ATG101 (2):
- LOC100275976 (uncharacterized LOC100275976)
- LOC109939169 (autophagy-related protein 101)
